Organism: Kluyvera intermedia NCTC12125, genome GCF_900635475.1 (Gammaproteobacteria); 12 of 18 orthologous groups of one pathway present.

- Glk, Glucokinase (COG0837; EC 2.7.1.2): EL028_RS01410 (WP_062772775.1, 321 aa)
- Pgi, Glucose-6-phosphate isomerase (COG0166; EC 5.3.1.9): EL028_RS15585 (WP_062779381.1, 549 aa)
- PfkA, 6-phosphofructokinase, ATP- or PPi-dependent (COG0205; EC 2.7.1.11;EC 2.7.1.90): EL028_RS16605 (WP_062776540.1, 320 aa)
- RbsK, 6-phosphofructokinase, ribokinase family (COG0524; EC 2.7.1.11): EL028_RS11280 (WP_062773795.1, 434 aa), EL028_RS16895 (WP_062776614.1, 309 aa), EL028_RS18055 (WP_062775767.1, 312 aa), EL028_RS18195 (WP_062778798.1, 309 aa), EL028_RS20300 (WP_062774256.1, 316 aa)
- Fba, Fructose bisphosphate aldolase, class II (COG0191; EC 4.1.2.13): EL028_RS20290 (WP_062774254.1, 284 aa), EL028_RS21305 (WP_062772978.1, 359 aa)
- FbaB, Fructose bisphosphate aldolase, class IA (COG1830; EC 4.1.2.13): EL028_RS02495 (WP_062778707.1, 350 aa)
- TpiA, Triosephosphate isomerase (COG0149; EC 5.3.1.1): EL028_RS17620 (WP_062775899.1, 255 aa)
- GapA, Glyceraldehyde-3-phosphate dehydrogenase (COG0057; EC 1.2.1.12): EL028_RS05465 (WP_062773737.1, 333 aa), EL028_RS07580 (WP_062774744.1, 331 aa)
- Pgk, 3-phosphoglycerate kinase (COG0126; EC 2.7.2.3): EL028_RS21300 (WP_062772975.1, 387 aa)
- GpmA, Phosphoglycerate mutase, BPG-dependent (COG0588; EC 5.4.2.11): EL028_RS09915 (WP_062774870.1, 250 aa)
- GpmI, Phosphoglycerate mutase, BPG-independent (COG0696; EC 5.4.2.12): EL028_RS17825 (WP_062775836.1, 515 aa)
- PykF, Pyruvate kinase (COG0469; EC 2.7.1.40): EL028_RS04245 (WP_062776150.1, 480 aa)
Not found in this genome: Hxk (COG5026), OxdD (COG2140), Pfk2 (COG4809), Fba1 (COG3588), ApgM (COG3635), Eno (COG0148)

Pathway or system: Glycolysis.
